Organism: Panicum hallii
Source: MapMan bin assignment (PLAZA 5.0)

Genes assigned to this bin (8):
Pahal.5G034300, Pahal.1G247000, Pahal.3G252200, Pahal.5G034100, Pahal.7G131500, Pahal.3G192200, Pahal.3G192100, Pahal.5G034000

MapMan bin: Cell wall organisation > hemicellulose > xylan > biosynthesis > xylosyltransferase activities > xylosyltransferase (IRX10)
Identifier: 21.2.2.1.3.2
Parent bin: Cell wall organisation > hemicellulose > xylan > biosynthesis > xylosyltransferase activities
